Clusters of the STRING functional association network
Organism: Monodelphis domestica

Cellular response to interleukin-18: IL18R1, F7EHK1_MONDO, LOC103102395, ENSMODP00000056105, LOC103101367
Histone H2A acetylation, and MSL complex: KAT8, DMAP1, EPC2, LOC100022185, EPC1, KAT5, F6RHZ7_MONDO, BRD8, MSL1, F7A5B1_MONDO, MRGBP, MSL3, F6VI96_MONDO, F7AIU0_MONDO, F7FEY8_MONDO, LOC100028751, F6Y4F4_MONDO, F6Z8L4_MONDO, F7FPN8_MONDO, F7C1D5_MONDO, MEAF6, MSL2, MORF4L1, ING3, YEATS4, ENSMODP00000059242
Chemokine receptors bind chemokines: LOC100018887, CCL21, CXCL12, CX3CR1, CCR4, F7BDF0_MONDO, F7BDC7_MONDO, CCR9, CCR1, F6W0U8_MONDO, CCR7, CXCR5, CX3CL1, F6UDA5_MONDO, CXCL14, CCR10, LOC100012302, LOC103099606, LOC100020842, CCL5, LOC103093665, LOC100022317, CXCL8, LOC100618318, LOC100023783, ACKR3, ACKR4, CCR3, XCR1, F7AQZ1_MONDO, CCL19, LOC100017283, LOC100017328, CXCL9, CCL25, CCL20, LOC103096620, CCL26, CCL28, ENSMODP00000043446, CCL22, ENSMODP00000045584, CXCR4, LOC100021456, CCR6, ACKR2, CCL24, CXCL13, LOC100012266, CCL27, LOC100030002, CXCL11, ENSMODP00000058116, CXCL16
Chemokine receptors bind chemokines: LOC100018887, CCL21, CXCL12, CX3CR1, CCR4, F7BDF0_MONDO, F7BDC7_MONDO, CCR9, CCR1, F6W0U8_MONDO, CCR7, CXCR5, CX3CL1, CXCL14, CCR10, LOC100012302, LOC103099606, CCL5, LOC103093665, LOC100022317, CXCL8, LOC100618318, LOC100023783, ACKR3, ACKR4, CCR3, XCR1, F7AQZ1_MONDO, CCL19, LOC100017283, LOC100017328, CXCL9, CCL25, CCL20, LOC103096620, CCL26, CCL28, CCL22, CXCR4, LOC100021456, CCR6, CCL24, CXCL13, LOC100012266, CCL27, LOC100030002, CXCL11, CXCL16
Chemokine receptors bind chemokines: CCL21, CXCL12, CX3CR1, CCR4, F7BDF0_MONDO, F7BDC7_MONDO, CCR9, F6W0U8_MONDO, CCR7, CXCR5, CX3CL1, CXCL14, CCR10, LOC100012302, CCL5, LOC103093665, LOC100022317, CXCL8, LOC100618318, LOC100023783, ACKR3, ACKR4, CCR3, F7AQZ1_MONDO, CCL19, LOC100017283, LOC100017328, CXCL9, CCL25, CCL20, CCL26, CCL28, CCL22, CXCR4, LOC100021456, CCR6, CCL24, CXCL13, LOC100012266, CCL27, LOC100030002, CXCL11, CXCL16
Chemokine receptors bind chemokines: CCL21, CXCL12, CX3CR1, CCR4, CCR9, F6W0U8_MONDO, CCR7, CXCR5, CX3CL1, LOC100012302, LOC103093665, CXCL8, ACKR3, ACKR4, CCL19, LOC100017283, LOC100017328, CCL25, CCL20, CCL22, CXCR4, CCR6, CXCL13, LOC100012266, LOC100030002, CXCL11, CXCL16
Chemokine receptors bind chemokines: CX3CR1, F6W0U8_MONDO, CX3CL1, LOC100012302, LOC103093665, CXCL8, LOC100017283, LOC100017328, CCL20, CCR6, LOC100012266, LOC100030002, CXCL16
Chemokine (C-C motif) ligand 5 binding, and CC chemokine, conserved site: F6W0U8_MONDO, LOC100012302, LOC103093665, CXCL8, LOC100017283, LOC100017328, LOC100030002
Chemokine receptors bind chemokines: CCL21, CXCL12, CCR9, CCR7, CXCR5, ACKR3, ACKR4, CCL19, CCL25, CXCR4, CXCL13, CXCL11
C-X-C chemokine receptor activity, and CXCR3 chemokine receptor binding: CXCL12, CXCR5, ACKR3, CXCR4, CXCL13, CXCL11
Histone H2A acetylation: DMAP1, EPC2, LOC100022185, EPC1, KAT5, F6RHZ7_MONDO, BRD8, F7A5B1_MONDO, MRGBP, F6VI96_MONDO, F6Y4F4_MONDO, F6Z8L4_MONDO, F7FPN8_MONDO, MEAF6, MORF4L1, ING3, YEATS4, ENSMODP00000059242
Mature conventional dendritic cell differentiation, and Negative regulation of leukocyte tethering or rolling: CCL21, CCR9, CCR7, ACKR4, CCL19, CCL25
Chemokine activity, and Chemokine receptor family: F7BDF0_MONDO, F7BDC7_MONDO, CXCL14, CCR10, CCL5, LOC100022317, LOC100618318, LOC100023783, CCR3, F7AQZ1_MONDO, CXCL9, CCL26, CCL28, LOC100021456, CCL24, CCL27
CCR3 chemokine receptor binding, and CC chemokine receptor 1: CCL5, LOC100022317, CCR3, CCL24, CCL27
CXC chemokine: CXCL14, LOC100618318, LOC100023783, F7AQZ1_MONDO, CXCL9
Histone H2A acetylation: DMAP1, EPC2, EPC1, KAT5, F6RHZ7_MONDO, BRD8, MRGBP, F6VI96_MONDO, F6Y4F4_MONDO, MEAF6, MORF4L1, ING3, YEATS4
Mixed, incl. TNFs bind their physiological receptors, and TNF receptor superfamily (TNFSF) members mediating non-canonical NF-kB pathway: F6VJC7_MONDO, F6V029_MONDO, TNFRSF11B, TNFRSF17, TNFSF13B, TNFRSF11A, TNFSF12, LGALS3, TNFSF11, PDCD1LG2, F6WWU1_MONDO, LTB, LTA, LTBR, F7G4F6_MONDO, CD80, F7C7H2_MONDO, TNFSF8, F6TPY2_MONDO, BCL6B, TNFSF14, CD28, F6SF82_MONDO, CD86, F6QZ18_MONDO, TNFSF13, PDCD1, LOC100027399, TNFRSF9, K7E4R7_MONDO, CTLA4, ENSMODP00000044418, CD274, CD40LG, LOC100024216, TNFRSF6B, ENSMODP00000057293, LAG3, TNFRSF12A, LOC100024241, LOC103105522, CD276, TNFSF15
Mixed, incl. TNFs bind their physiological receptors, and T cell costimulation: F6VJC7_MONDO, F6V029_MONDO, LGALS3, PDCD1LG2, F7G4F6_MONDO, CD80, F6TPY2_MONDO, CD28, CD86, F6QZ18_MONDO, PDCD1, LOC100027399, TNFRSF9, K7E4R7_MONDO, CTLA4, ENSMODP00000044418, CD274, CD40LG, LOC100024216, LAG3, LOC100024241, LOC103105522, CD276
Mixed, incl. TNFs bind their physiological receptors, and CD40 signaling pathway: F6VJC7_MONDO, F6V029_MONDO, PDCD1LG2, F7G4F6_MONDO, CD80, F6TPY2_MONDO, CD28, CD86, F6QZ18_MONDO, PDCD1, LOC100027399, TNFRSF9, CTLA4, ENSMODP00000044418, CD274, CD40LG, CD276
TNFs bind their physiological receptors, and CD40 signaling pathway: F6VJC7_MONDO, F6V029_MONDO, F7G4F6_MONDO, F6TPY2_MONDO, F6QZ18_MONDO, LOC100027399, TNFRSF9, ENSMODP00000044418, CD40LG, CD276
CD40 signaling pathway, and T cell tolerance induction: F6TPY2_MONDO, F6QZ18_MONDO, LOC100027399, CD40LG, CD276
TNFs bind their physiological receptors: F6VJC7_MONDO, F6V029_MONDO, F7G4F6_MONDO, TNFRSF9, ENSMODP00000044418
Piccolo NuA4 histone acetyltransferase complex, and Histone H2A acetylation: DMAP1, EPC1, KAT5, BRD8, MEAF6, ING3, YEATS4
Cytotoxic T-lymphocyte protein 4/CD28, and CD80-like, immunoglobulin C2-set: PDCD1LG2, CD80, CD28, CD86, PDCD1, CTLA4, CD274
Mixed, incl. Galectin, and Regulation of interleukin-3 production: LGALS3, K7E4R7_MONDO, LOC100024216, LAG3, LOC100024241, LOC103105522
Tumour necrosis factor domain, and Tumor necrosis factor receptor / nerve growth factor receptor repeats.: TNFRSF11B, TNFRSF11A, TNFSF12, TNFSF11, LTB, LTA, LTBR, TNFSF8, TNFSF14, TNFRSF6B, TNFRSF12A, TNFSF15
TNF receptor superfamily (TNFSF) members mediating non-canonical NF-kB pathway: TNFRSF11B, TNFRSF11A, TNFSF11, LTB, LTA, LTBR, TNFSF14
Peptidase S1A, chymotrypsin family, and Hemoglobin complex: LOC100010059, LOC100010000, LOC100010619, LOC100010951, F7A744_MONDO, HP, LOC103094642, CMA1, LOC100027354, TMPRSS12, CTRL, KLK5, KLK7, ANKRD1, HBE1, LOC100019461, STAC2, LOC100031528, F2RL1, CLPS, F6X6N3_MONDO, PRSS50, LOC100025167, LOC100025146, LOC100025128, CPA4, LOC100023625, F7DNK8_MONDO, F2RL3, CELA3B, LOC107649624, LOC100618901, LOC100618776, LOC100016060, F6V6G0_MONDO, F6V6A8_MONDO, GZMA, TMPRSS11F, TMPRSS11E, KLK13, KLK14, TMPRSS2, F7GKY8_MONDO, SPINK5, PRSS37, LOC103105989, LOC103106146, K7E503_MONDO, ENSMODP00000041354, ENSMODP00000041731, ENSMODP00000043249, ENSMODP00000044057, F2RL2, CTRC, SPINT4, SPINT2, LOC100010109, KLK15, ENSMODP00000058755, ENSMODP00000059522
Peptidase S1A, chymotrypsin family, and Protease-activated receptor: LOC100010059, LOC100010000, LOC100010619, LOC100010951, F7A744_MONDO, LOC103094642, CMA1, LOC100027354, TMPRSS12, CTRL, KLK5, KLK7, ANKRD1, STAC2, LOC100031528, F2RL1, CLPS, PRSS50, LOC100025167, LOC100025128, CPA4, LOC100023625, F7DNK8_MONDO, F2RL3, CELA3B, LOC107649624, LOC100618901, F6V6G0_MONDO, F6V6A8_MONDO, GZMA, TMPRSS11F, TMPRSS11E, KLK13, KLK14, TMPRSS2, F7GKY8_MONDO, SPINK5, PRSS37, LOC103105989, K7E503_MONDO, ENSMODP00000041354, ENSMODP00000043249, F2RL2, CTRC, SPINT4, SPINT2, LOC100010109, KLK15, ENSMODP00000058755
Peptidase S1A, chymotrypsin family, and Negative regulation of calcium ion import: LOC100010619, F7A744_MONDO, LOC103094642, CMA1, LOC100027354, TMPRSS12, CTRL, KLK5, KLK7, ANKRD1, STAC2, LOC100031528, CLPS, PRSS50, LOC100025167, CPA4, LOC100023625, F7DNK8_MONDO, CELA3B, LOC107649624, LOC100618901, F6V6G0_MONDO, F6V6A8_MONDO, TMPRSS11F, TMPRSS11E, KLK13, KLK14, TMPRSS2, F7GKY8_MONDO, SPINK5, LOC103105989, K7E503_MONDO, ENSMODP00000041354, ENSMODP00000043249, CTRC, SPINT4, SPINT2, LOC100010109, KLK15, ENSMODP00000058755
Serine proteases, trypsin family, histidine active site, and Negative regulation of calcium ion import: LOC100010619, F7A744_MONDO, LOC103094642, CMA1, LOC100027354, TMPRSS12, CTRL, KLK5, KLK7, ANKRD1, LOC100031528, CLPS, PRSS50, LOC100025167, CPA4, LOC100023625, F7DNK8_MONDO, CELA3B, LOC107649624, F6V6G0_MONDO, F6V6A8_MONDO, TMPRSS11F, KLK13, KLK14, TMPRSS2, F7GKY8_MONDO, SPINK5, LOC103105989, ENSMODP00000041354, CTRC, LOC100010109, KLK15, ENSMODP00000058755
Peptidase S1A, chymotrypsin family, and Regulation of serine-type peptidase activity: LOC100010619, F7A744_MONDO, LOC103094642, CMA1, LOC100027354, TMPRSS12, CTRL, KLK5, KLK7, ANKRD1, CLPS, LOC100025167, CPA4, LOC100023625, F7DNK8_MONDO, CELA3B, F6V6G0_MONDO, KLK13, KLK14, SPINK5, LOC103105989, ENSMODP00000041354, CTRC, LOC100010109, KLK15, ENSMODP00000058755
Mixed, incl. Activation of Matrix Metalloproteinases, and Negative regulation of calcium ion import: LOC100010619, F7A744_MONDO, LOC103094642, LOC100027354, CTRL, CLPS, CPA4, LOC100023625, F7DNK8_MONDO, CELA3B, KLK14, LOC103105989, ENSMODP00000041354, CTRC, LOC100010109
Mixed, incl. Activation of Matrix Metalloproteinases, and Colipase: LOC100010619, LOC103094642, LOC100027354, CTRL, CLPS, CPA4, LOC100023625, F7DNK8_MONDO, CELA3B, CTRC
Carboxypeptidase A, carboxypeptidase domain, and Serine proteases, trypsin family, histidine active site: LOC103094642, LOC100027354, CPA4, CELA3B, CTRC
Mixed, incl. Regulation of antibacterial peptide production, and Titin binding: KLK5, KLK7, ANKRD1, SPINK5, KLK15, ENSMODP00000058755
Protease-activated receptor, and Cytotoxic T cell pyroptotic process: LOC100010059, LOC100010951, F2RL1, F2RL3, GZMA, F2RL2
Mixed, incl. Hemoglobin complex, and Hemoglobin binding: HP, HBE1, LOC100019461, F6X6N3_MONDO, LOC100025146, LOC100618776, LOC100016060, LOC103106146, ENSMODP00000041731, ENSMODP00000044057, ENSMODP00000059522
Hemoglobin complex: HP, HBE1, LOC100019461, LOC100618776, LOC100016060, ENSMODP00000059522
Peptidase S1A, HAT/DESC1, and Keratin type II head: F7A018_MONDO, TMPRSS11A, TMPRSS11B, KRT5, LOC100032402
